L-asparagine biosynthesis in Catharus fuscescens

Class: Amino-acid biosynthesis. Proteins placed by automatic annotation (unreviewed entries).

Sub-pathway: L-asparagine from L-aspartate (L-Gln route)
Step 1 of 1: asparagine synthase (glutamine-hydrolyzing) (EC 6.3.5.4). Genes: Asns (CATFUS_R04385, A0A7L2CWQ0)
  L-aspartate + L-glutamine + ATP + H2O = L-asparagine + L-glutamate + AMP + diphosphate + H(+) [RHEA:12228]
